Organism: Prasinoderma coloniale
Source: MapMan bin assignment (PLAZA 5.0)

Genes assigned to this bin (1):
- PRCOL_00005106

MapMan bin: Coenzyme metabolism > iron-sulfur cluster assembly machinery > mitochondrial ISC system > assembly phase > cysteine desulfurase (NFS1)
Identifier: 7.11.2.1.1
Parent bin: Coenzyme metabolism > iron-sulfur cluster assembly machinery > mitochondrial ISC system > assembly phase
